Cyanoamino acid metabolism - Fulvivirga ulvae
KEGG pathway fua00460
Organism: Fulvivirga ulvae (Prokaryotes > Bacteria > Bacteroidota > Fulvivirga)
The steps and any description are KEGG's general ones. This genome's genes are matched to them by orthology.
Class: Metabolism > Metabolism of other amino acids

[Reactions]
  alpha-Aminopropiononitrile => Alanine. alpha-Aminopropiononitrile + 2 H2O <=> Alanine + Ammonia (R03542, EC 3.5.5.1). Catalysed by nitrilase: LVD17_09425.
  gamma-Amino-gamma-cyanobutanoate => Glutamate. gamma-Amino-gamma-cyanobutanoate + 2 H2O <=> Glutamate + Ammonia (R01887, EC 3.5.5.1). Catalysed by nitrilase: LVD17_09425.
  L-Asparagine => L-Aspartate. L-Asparagine + H2O <=> L-Aspartate + Ammonia (R00485, EC 3.5.1.1). Catalysed by L-asparaginase: LVD17_18075; L-asparaginase / beta-aspartyl-peptidase: LVD17_10020.
  Dhurrin => (S)-4-Hydroxymandelonitrile. Dhurrin + H2O <=> (S)-4-Hydroxymandelonitrile + beta-D-Glucose (R10035, EC 3.2.1.21). Catalysed by beta-glucosidase: bglX (LVD17_00360), LVD17_04230, bglX (LVD17_06985), LVD17_07155, LVD17_25645.
  Glycine <=> L-Serine. 5,10-Methylenetetrahydrofolate + Glycine + H2O <=> Tetrahydrofolate + L-Serine (R00945, EC 2.1.2.1). Catalysed by glycine hydroxymethyltransferase: LVD17_11430.
  Prunasin => Mandelonitrile. Prunasin + H2O <=> Mandelonitrile + D-Glucose (R02558, EC 3.2.1.21). Catalysed by beta-glucosidase: bglX, LVD17_04230, LVD17_07155, LVD17_25645.
  Amygdalin => Prunasin. Prunasin + D-Glucose <=> Amygdalin + H2O (R02985, EC 3.2.1.21). Catalysed by beta-glucosidase: bglX, LVD17_04230, LVD17_07155, LVD17_25645.
  Lotaustralin => (2R)-2-Hydroxy-2-methylbutanenitrile. Lotaustralin + H2O <=> (2R)-2-Hydroxy-2-methylbutanenitrile + beta-D-Glucose (R10039, EC 3.2.1.21). Catalysed by beta-glucosidase: bglX, LVD17_04230, LVD17_07155, LVD17_25645.
  Linamarin => Acetone cyanohydrin. Linamarin + H2O <=> Acetone cyanohydrin + beta-D-Glucose (R10040, EC 3.2.1.21). Catalysed by beta-glucosidase: bglX, LVD17_04230, LVD17_07155, LVD17_25645.
